One subsystem of AGORA2 Staphylococcus epidermidis NIHLM039, a genome-scale metabolic model of Staphylococcus epidermidis NIHLM039, version 2.01: 18 reactions and 4 genes.

1. Hydrolysis of L-alanyl-L-aspartate, EC 3.4.11.23
   L-alanyl-L-aspartate + Water ⇌ L-alanine + L-aspartate  (cytosol)
   Genes: (WP_001830397.1 or HMPREF9985_RS10995) or HMPREF9985_RS05740 or HMPREF9985_RS08455
   MetaNetX MNXR63966

2. Hydrolysis of L-alanyl-L-glutamine, EC 3.4.11.23
   L-alanyl-L-glutamine + Water ⇌ L-alanine + L-glutamine  (cytosol)
   Genes: (HMPREF9985_RS10995 or WP_001830397.1) or HMPREF9985_RS05740 or HMPREF9985_RS08455
   MetaNetX MNXR63967

3. Hydrolysis of L-alanyl-L-glutamate, EC 3.4.11.23
   L-alanyl-L-glutamate + Water ⇌ L-alanine + L-glutamate  (cytosol)
   Genes: (HMPREF9985_RS10995 or WP_001830397.1) or HMPREF9985_RS05740 or HMPREF9985_RS08455
   MetaNetX MNXR46338

4. Hydrolysis of L-alanylglycine, EC 3.4.11.23
   L-alanylglycine + Water ⇌ L-alanine + Glycine  (cytosol)
   Genes: (HMPREF9985_RS10995 or WP_001830397.1) or HMPREF9985_RS05740 or HMPREF9985_RS08455
   MetaNetX MNXR63968

5. Hydrolysis of L-alanyl-L-histidine, EC 3.4.11.23
   L-alanyl-L-histidine + Water ⇌ L-alanine + L-histidine  (cytosol)
   Genes: (WP_001830397.1 or HMPREF9985_RS10995) or HMPREF9985_RS05740 or HMPREF9985_RS08455
   MetaNetX MNXR63969

6. Hydrolysis of L-alanyl-L-leucine, EC 3.4.11.23
   L-alanyl-L-leucine + Water ⇌ L-alanine + L-leucine  (cytosol)
   Genes: (WP_001830397.1 or HMPREF9985_RS10995) or HMPREF9985_RS05740 or HMPREF9985_RS08455
   MetaNetX MNXR14387

7. Hydrolysis of L-alanyl-L-threonine, EC 3.4.11.23
   L-alanyl-L-threonine + Water ⇌ L-alanine + L-threonine  (cytosol)
   Genes: (HMPREF9985_RS10995 or WP_001830397.1) or HMPREF9985_RS05740 or HMPREF9985_RS08455
   MetaNetX MNXR80879

8. Hydrolysis of L-methionyl-L-alanine, EC 3.4.11.23
   Water + L-methionyl-L-alanine ⇌ L-alanine + L-methionine  (cytosol)
   Genes: (HMPREF9985_RS10995 or WP_001830397.1) or HMPREF9985_RS05740 or HMPREF9985_RS08455
   MetaNetX MNXR80876

9. Hydrolysis of Glycyl-L-methionine, EC 3.4.11.23
   Glycyl-L-methionine + Water ⇌ Glycine + L-methionine  (cytosol)
   Genes: (HMPREF9985_RS10995 or WP_001830397.1) or HMPREF9985_RS05740 or HMPREF9985_RS08455
   MetaNetX MNXR63965

10. Hydrolysis of Glycyl-L-asparagine, EC 3.4.11.23
   Glycyl-L-asparagine + Water ⇌ L-asparagine + Glycine  (cytosol)
   Genes: (WP_001830397.1 or HMPREF9985_RS10995) or HMPREF9985_RS05740 or HMPREF9985_RS08455
   MetaNetX MNXR63971

11. Hydrolysis of Glycyl-L-aspartate, EC 3.4.11.23
   Glycyl-L-aspartate + Water ⇌ L-aspartate + Glycine  (cytosol)
   Genes: (WP_001830397.1 or HMPREF9985_RS10995) or HMPREF9985_RS05740 or HMPREF9985_RS08455
   MetaNetX MNXR63975

12. Hydrolysis of Glycyl-L-glutamine, EC 3.4.11.23
   Glycyl-L-glutamine + Water ⇌ L-glutamine + Glycine  (cytosol)
   Genes: (WP_001830397.1 or HMPREF9985_RS10995) or HMPREF9985_RS05740 or HMPREF9985_RS08455
   MetaNetX MNXR63972

13. Hydrolysis of Glycyl-L-glutamate, EC 3.4.11.23
   Glycyl-L-glutamate + Water ⇌ L-glutamate + Glycine  (cytosol)
   Genes: (WP_001830397.1 or HMPREF9985_RS10995) or HMPREF9985_RS05740 or HMPREF9985_RS08455
   MetaNetX MNXR63973

14. Hydrolysis of Glycylleucine, EC 3.4.11.2
   Glycylleucine + Water ⇌ Glycine + L-leucine  (cytosol)
   Genes: (WP_001830397.1 or HMPREF9985_RS10995) or HMPREF9985_RS05740 or HMPREF9985_RS08455
   MetaNetX MNXR100349

15. Hydrolysis of Glycylphenylalanine, EC 3.4.11.2
   Glycylphenylalanine + Water ⇌ Glycine + L-phenylalanine  (cytosol)
   Genes: (WP_001830397.1 or HMPREF9985_RS10995) or HMPREF9985_RS05740 or HMPREF9985_RS08455
   MetaNetX MNXR100357

16. Hydrolysis of Prolylglycine, EC 3.4.13.18
   Glycylproline + Water ⇌ Glycine + L-proline  (cytosol)
   Genes: (HMPREF9985_RS10995 or WP_001830397.1) or HMPREF9985_RS05740 or HMPREF9985_RS08455
   MetaNetX MNXR100360

17. Hydrolysis of Glycyl-L-tyrosine, EC 3.4.11.23
   Glycyl-L-tyrosine + Water ⇌ Glycine + L-tyrosine  (cytosol)
   Genes: (WP_001830397.1 or HMPREF9985_RS10995) or HMPREF9985_RS05740 or HMPREF9985_RS08455
   MetaNetX MNXR29607

18. Gly-Cys aminopeptidase
   Gly-Cys + Water → L-cysteine + Glycine  (cytosol)
   Genes: (WP_001830397.1 or HMPREF9985_RS10995) or HMPREF9985_RS05740 or HMPREF9985_RS08455
   MetaNetX MNXR29604

Subsystem: Peptide metabolism